# Drug metabolism - other enzymes - Cyclopterus lumpus (lumpfish)
KEGG pathway clum00983
Organism: Cyclopterus lumpus (lumpfish) (Eukaryotes > Animals > Fishes > other Teleostei)
Derived from the reference map by orthology, which does not show that the pathway is active here.
Class: Metabolism > Xenobiotics biodegradation and metabolism

Reactions
  5'-Deoxy-5-fluorocytidine => Doxifluridine (JP19/INN). 5'-Deoxy-5-fluorocytidine + H2O <=> 5'-Deoxy-5-fluorouridine + Ammonia (R08221, EC 3.5.4.5). Catalysed by cytidine deaminase: cdab (117730361), zgc:103586 (117747846).
  Doxifluridine (JP19/INN) => Fluorouracil (JP19/USP/INN). 5'-Deoxy-5-fluorouridine + Orthophosphate <=> 5-FU + 5-Deoxyribose-1-phosphate (R08222, EC 2.4.2.4). Catalysed by thymidine phosphorylase: tymp (117726292).
  Fluorouracil (JP19/USP/INN) => 5,6-Dihydro-5-fluorouracil. 5-FU + NADPH + H+ <=> 5,6-Dihydro-5-fluorouracil + NADP+ (R08226, EC 1.3.1.2). Catalysed by dihydropyrimidine dehydrogenase (NADP+): dpydb (117746356).
  5,6-Dihydro-5-fluorouracil => alpha-Fluoro-beta-ureidopropionic acid. 5,6-Dihydro-5-fluorouracil + H2O <=> alpha-Fluoro-beta-ureidopropionic acid (R08227, EC 3.5.2.2). Catalysed by dihydropyrimidinase: dpys (117728132).
  alpha-Fluoro-beta-ureidopropionic acid => alpha-Fluoro-beta-alanine. alpha-Fluoro-beta-ureidopropionic acid + H2O <=> alpha-Fluoro-beta-alanine + CO2 + Ammonia (R08228, EC 3.5.1.6). Catalysed by beta-ureidopropionase: upb1 (117736896).
  Fluorouracil (JP19/USP/INN) <=> 5-Fluorouridine. 5-FU + alpha-D-Ribose 1-phosphate <=> 5-Fluorouridine + Orthophosphate (R08229, EC 2.4.2.3). Catalysed by uridine phosphorylase: upp2 (117750422), upp1 (117745793).
  5-Fluorouridine => 5-Fluorouridine monophosphate. 5-Fluorouridine + ATP <=> 5-Fluorouridine monophosphate + ADP (R08232, EC 2.7.1.48). Catalysed by uridine kinase: si:ch211-243j20.2 (117727779), uckl1a (117733894), 117734071, uck2b (117746251), uck2a (117729885).
  5-Fluorouridine monophosphate => 5-Fluorouridine diphosphate. ATP + 5-Fluorouridine monophosphate <=> ADP + 5-Fluorouridine diphosphate (R11891, EC 2.7.4.14). Catalysed by UMP-CMP kinase: cmpk1 (117746185).
  5-Fluorouridine diphosphate => 5-Fluorodeoxyuridine diphosphate. 5-Fluorodeoxyuridine diphosphate + Thioredoxin disulfide + H2O <=> 5-Fluorouridine diphosphate + Thioredoxin (R11893, EC 1.17.4.1). Catalysed by ribonucleoside-diphosphate reductase subunit M1: 117742476, 117741123; ribonucleoside-diphosphate reductase subunit M2: 117727135, rrm2b (117738734).
  5-Fluorodeoxyuridine diphosphate => 5-Fluorodeoxyuridine triphosphate. ATP + 5-Fluorodeoxyuridine diphosphate <=> ADP + 5-Fluorodeoxyuridine triphosphate (R11895, EC 2.7.4.6). Catalysed by nucleoside-diphosphate kinase: 117748881, nme6 (117727418), nme7 (117729183), 117734669, nme3 (117735379), nme4 (117735430).
  5-Fluorodeoxyuridine triphosphate => 5-Fluorodeoxyuridine monophosphate. 5-Fluorodeoxyuridine triphosphate + H2O <=> 5-Fluorodeoxyuridine monophosphate + Diphosphate (R11896, EC 3.6.1.23). Catalysed by dUTP diphosphatase: dut (117728749).
  5-Fluorodeoxyuridine monophosphate => 5-Fluorodeoxyuridine diphosphate. ATP + 5-Fluorodeoxyuridine monophosphate <=> ADP + 5-Fluorodeoxyuridine diphosphate (R11892, EC 2.7.4.14). Catalysed by UMP-CMP kinase: cmpk1.
  5-Fluorouridine diphosphate => 5-Fluorouridine triphosphate. ATP + 5-Fluorouridine diphosphate <=> ADP + 5-Fluorouridine triphosphate (R11894, EC 2.7.4.6). Catalysed by nucleoside-diphosphate kinase: 117748881, nme6, nme7, 117734669, nme3, nme4.
  Fluorouracil (JP19/USP/INN) <=> Floxuridine (USP/INN). 5-FU + 2-Deoxy-D-ribose 1-phosphate <=> 5-Fluorodeoxyuridine + Orthophosphate (R08230, EC 2.4.2.4). Catalysed by thymidine phosphorylase: tymp.
  Floxuridine (USP/INN) => 5-Fluorodeoxyuridine monophosphate. 5-Fluorodeoxyuridine + ATP <=> 5-Fluorodeoxyuridine monophosphate + ADP (R08233, EC 2.7.1.21). Catalysed by thymidine kinase: 117737378, 117737381, tk2 (117743665).
  Fluorouracil (JP19/USP/INN) => 5-Fluorouridine monophosphate. 5-FU + 5-Phospho-alpha-D-ribose 1-diphosphate <=> 5-Fluorouridine monophosphate + Diphosphate (R08231, EC 2.4.2.10). Catalysed by uridine monophosphate synthetase: umps (117750955).
  Mercaptopurine (INN) => 6-Thiourate. 6-Mercaptopurine + 2 H2O + 2 Oxygen <=> 6-Thiourate + 2 Hydrogen peroxide (R08235, EC 1.17.3.2). Catalysed by xanthine dehydrogenase/oxidase: xdh (117745219).
  Mercaptopurine (INN) => 6-Methylmercaptopurine. 6-Mercaptopurine + S-Adenosyl-L-methionine <=> 6-Methylmercaptopurine + S-Adenosyl-L-homocysteine (R08236, EC 2.1.1.67). Catalysed by thiopurine S-methyltransferase: 117738621, 117739155.
  6-Methylmercaptopurine => 6-Methylthiopurine 5'-monophosphate ribonucleotide. 6-Methylmercaptopurine + 5-Phospho-alpha-D-ribose 1-diphosphate <=> 6-Methylthiopurine 5'-monophosphate ribonucleotide + Diphosphate (R08238, EC 2.4.2.8). Catalysed by hypoxanthine phosphoribosyltransferase: hprt1l (117732225), hprt1 (117737388).
  Mercaptopurine (INN) => 6-Thioinosine-5'-monophosphate. 6-Mercaptopurine + 5-Phospho-alpha-D-ribose 1-diphosphate <=> 6-Thioinosine-5'-monophosphate + Diphosphate (R08237, EC 2.4.2.8). Catalysed by hypoxanthine phosphoribosyltransferase: hprt1l, hprt1.
  6-Thioinosine-5'-monophosphate => 6-Methylthiopurine 5'-monophosphate ribonucleotide. 6-Thioinosine-5'-monophosphate + S-Adenosyl-L-methionine <=> 6-Methylthiopurine 5'-monophosphate ribonucleotide + S-Adenosyl-L-homocysteine (R08239, EC 2.1.1.67). Catalysed by thiopurine S-methyltransferase: 117738621, 117739155.
  6-Thioinosine-5'-monophosphate => 6-Thioxanthine 5'-monophosphate. 6-Thioinosine-5'-monophosphate + NAD+ + H2O <=> 6-Thioxanthine 5'-monophosphate + NADH + H+ (R08240, EC 1.1.1.205). Catalysed by IMP dehydrogenase: impdh1b (117726055), impdh1a (117732195), impdh2 (117733302).
  6-Thioxanthine 5'-monophosphate => 6-Thioguanosine monophosphate. 6-Thioxanthine 5'-monophosphate + ATP + L-Glutamine + H2O <=> 6-Thioguanosine monophosphate + AMP + Diphosphate + L-Glutamate (R08244, EC 6.3.5.2). Catalysed by GMP synthase (glutamine-hydrolysing): gmps (117741259).
  6-Thioguanosine monophosphate => 6-Methylthioguanosine monophosphate. 6-Thioguanosine monophosphate + S-Adenosyl-L-methionine <=> 6-Methylthioguanosine monophosphate + S-Adenosyl-L-homocysteine (R08246, EC 2.1.1.67). Catalysed by thiopurine S-methyltransferase: 117738621, 117739155.
  6-Mercaptopurine ribonucleoside triphosphate => 6-Thioinosine-5'-monophosphate. 6-Mercaptopurine ribonucleoside triphosphate + H2O <=> 6-Thioinosine-5'-monophosphate + Diphosphate (R08243, EC 3.6.1.66). Catalysed by XTP/dITP diphosphohydrolase: itpa (117729961).
  Tioguanine (INN) => 6-Thioguanosine monophosphate. Thioguanine + 5-Phospho-alpha-D-ribose 1-diphosphate <=> 6-Thioguanosine monophosphate + Diphosphate (R08245, EC 2.4.2.8). Catalysed by hypoxanthine phosphoribosyltransferase: hprt1l, hprt1.
  Isoniazid (JP19/USP/INN) => N-Acetylisoniazid. Acetyl-CoA + Isoniazid <=> CoA + N-Acetylisoniazid (R08248, EC 2.3.1.5). Catalysed by arylamine N-acetyltransferase: 117728759.
  Acetylhydrazine => N,N'-Diacetylhydrazine. Acetyl-CoA + Acetylhydrazine <=> CoA + N,N'-Diacetylhydrazine (R08250, EC 2.3.1.5). Catalysed by arylamine N-acetyltransferase: 117728759.
  Hydrazine => Acetylhydrazine. Acetyl-CoA + Hydrazine <=> CoA + Acetylhydrazine (R11902, EC 2.3.1.5). Catalysed by arylamine N-acetyltransferase: 117728759.
  Hepatotoxins => R-S-Glutathione. Hepatotoxins + Glutathione <=> R-S-Glutathione (R11905, EC 2.5.1.18). Catalysed by glutathione S-transferase: gstt1a (117736320), 117725889, 117744042, gsta.1 (117744364), 117733328, 117733409, 117739447, 117739449, 117739515, mgst3b (117751387), gstt2 (117735260), mgst3a (117747041).
  SN-38 => SN38 glucuronide. SN-38 + UDP-glucuronate <=> SN38 glucuronide + UDP (R08259, EC 2.4.1.17). Catalysed by glucuronosyltransferase: 117748143, ugt5g1 (117748147), 117748157, 117735868, ugt5d1 (117742698), 117749185, 117736779, 117736891, 117732098, 117732491, 117750288, 117750916, 117746108.
  SN38 glucuronide => SN-38. SN38 glucuronide + H2O <=> SN-38 + D-Glucuronate (R08260, EC 3.2.1.31). Catalysed by beta-glucuronidase: gusb (117742973).

Compounds on the reference map, across all species
NAD+; NADP+; R-S-Glutathione; 6-Mercaptopurine; 5-Fluorodeoxyuridine monophosphate; 6-Thioinosine-5'-monophosphate; Hydrazine; Fluoroacetate; Azathioprine; Isoniazid; Isonicotinic acid; Acetylhydrazine; N-Acetylisoniazid; Thioguanine; 5-FU; SN-38; SN38 glucuronide; 5-Fluorodeoxyuridine; Capecitabine; Tegafur; 5'-Deoxy-5-fluorouridine; Carmofur; APC; NPC; 6-Thiourate; 6-Methylmercaptopurine; 6-Methylthiopurine 5'-monophosphate ribonucleotide; 6-Mercaptopurine ribonucleoside 5'-diphosphate; 6-Mercaptopurine ribonucleoside triphosphate; 6-Thioxanthine 5'-monophosphate; 6-Thioguanosine monophosphate; 6-Methylthioguanosine monophosphate; 1-Methyl-4-nitroimidazole; N,N'-Diacetylhydrazine; Isonicotinylglycine; Isoniazid pyruvate; Isoniazid alpha-ketoglutaric acid; 5,6-Dihydro-5-fluorouracil; alpha-Fluoro-beta-ureidopropionic acid; alpha-Fluoro-beta-alanine; 5-Fluorouridine; 5-Fluorouridine monophosphate; 5'-Deoxy-5-fluorocytidine; Irinotecan; 5-Fluorouridine diphosphate; 5-Fluorouridine triphosphate; 5-Fluorodeoxyuridine diphosphate; 5-Fluorodeoxyuridine triphosphate; Isonicotinoyl radical; Hepatotoxins; Isonicotinoyl-NAD adduct; Isonicotinoyl-NADP adduct
